Tbxa2r
Organism: Rattus norvegicus (translated from human by orthology)
Identifier: P34978
Protein name: Thromboxane A2 receptor

Regulation collected from pathway and interaction resources:
1. Prkca inhibits Tbxa2r [BioGRID, HINT, NCI-PID, PhosphoSite, SIGNOR, Wang, iPTMnet; PMID 11504827, 12370102, 10827090, 15100160, 17466390, 18578522, 24490858, 11015313, 11516166, 14530262, 16956790, 7961988, 9054415, 9560198, 9915793]
2. Prkcb (Protein kinase C beta type) inhibits Tbxa2r [NCI-PID, Wang; PMID 11015313, 11516166, 14530262, 15100160, 16956790, 17466390, 7961988, 9054415, 9560198, 9915793]
3. Prkcd inhibits Tbxa2r [NCI-PID, Wang; PMID 11015313, 11516166, 14530262, 15100160, 16956790, 17466390, 7961988, 9054415, 9560198, 9915793]
4. Prkce inhibits Tbxa2r [NCI-PID, Wang; PMID 11015313, 11516166, 14530262, 15100160, 16956790, 17466390, 7961988, 9054415, 9560198, 9915793]
5. Prkcg (Protein kinase C gamma type) inhibits Tbxa2r [NCI-PID, Wang; PMID 11015313, 11516166, 14530262, 15100160, 16956790, 17466390, 7961988, 9054415, 9560198, 9915793]
6. Prkch (Protein kinase C eta type) inhibits Tbxa2r [NCI-PID, Wang; PMID 11015313, 11516166, 14530262, 15100160, 16956790, 17466390, 7961988, 9054415, 9560198, 9915793]
7. Prkcq inhibits Tbxa2r [NCI-PID, Wang; PMID 11015313, 11516166, 14530262, 15100160, 16956790, 17466390, 7961988, 9054415, 9560198, 9915793]
8. Gna13 (Guanine nucleotide-binding protein subunit alpha-13) activates Tbxa2r [BioGRID, Cellinker, HINT, HPRD, Lit-BM-17, Wang; PMID 10488151, 16212421, 12399457, 15782186, 10395940, 8290554]
9. Prkaca inhibits Tbxa2r [NCI-PID, PhosphoSite, SIGNOR, Wang, iPTMnet; PMID 11749379, 12147288, 14530262, 10827090, 11389883, 7961988]
10. Prkg1 inhibits Tbxa2r [NCI-PID, PhosphoSite, Wang, iPTMnet; PMID 11516166, 14530262, 17466390, 9560198, 9915793]
11. Ghrl (Appetite-regulating hormone) acts on Tbxa2r [CellTalkDB, Lit-BM-17; PMID 32103204, 18573679]
12. Gnb1 (Guanine nucleotide-binding protein G(I)/G(S)/G(T) subunit beta-1) activates Tbxa2r [HINT, Lit-BM-17, Wang; PMID 12399457, 15782186]
13. Grk2 inhibits Tbxa2r [NCI-PID, PhosphoSite, SIGNOR, Wang, iPTMnet; PMID 16956790, 10085139]
14. Grk3 inhibits Tbxa2r [NCI-PID, PhosphoSite, SIGNOR, Wang, iPTMnet; PMID 10085139, 16956790]
15. A0A8I6A1G8 acts on Tbxa2r [CellTalkDB, EMBRACE, Fantom5, STRING, iTALK; PMID 32196115]
16. Gnai2 (Guanine nucleotide-binding protein G(i) subunit alpha-2) acts on Tbxa2r [CellTalkDB, EMBRACE, Fantom5, Ramilowski2015, STRING, connectomeDB2020, iTALK; PMID 16212421]
17. Grk5 acts on Tbxa2r [HPRD, InnateDB, PhosphoPoint; PMID 11504827]
18. Grk6 acts on Tbxa2r [HPRD, PhosphoPoint; PMID 11504827]
19. Raf1 acts on Tbxa2r [HPRD, PhosphoPoint; PMID 16413928]
20. Egr1 induces transcription of Tbxa2r [DoRothEA-A, ExTRI, HTRI, HTRIdb, NTNU.Curated, PAZAR, SIGNOR, TRRUST, DoRothEA confidence A; PMID 18698092, 19067769, 19747485]
21. Sp1 (Transcription factor Sp1) induces transcription of Tbxa2r [DoRothEA-A, ExTRI, HTRI, HTRIdb, JASPAR, SIGNOR, TFactS, TRRD, TRRUST, DoRothEA confidence A; PMID 12466967, 18698092, 19747485]
22. Ets1 induces transcription of Tbxa2r [DoRothEA-A, ExTRI, HTRI, HTRIdb, NTNU.Curated, TRRUST, DoRothEA confidence A; PMID 18698092]
23. Gata1 (Erythroid transcription factor) induces transcription of Tbxa2r [DoRothEA-A, ExTRI, HTRI, HTRIdb, NTNU.Curated, TRRUST, DoRothEA confidence A; PMID 18698092]
24. Nfe2 induces transcription of Tbxa2r [DoRothEA-A, ExTRI, HTRI, HTRIdb, NTNU.Curated, TRRUST, DoRothEA confidence A; PMID 18698092]
25. Wt1 represses transcription of Tbxa2r [DoRothEA-A, ExTRI, HTRI, HTRIdb, TRRUST, DoRothEA confidence A; PMID 19067769]
26. Phosphorylation at Ser331 by Prkaca [KEA, NCI-PID, PhosphoSite, SIGNOR; PMID 11749379, 10827090, 11389883, 12147288, 7961988]; Prkg1 [NCI-PID, PhosphoSite; PMID 11516166, 14530262, 17466390, 9560198, 9915793]; Prkca [NCI-PID, PhosphoSite; PMID 11516166, 14530262, 17466390, 9560198, 9915793]
27. Phosphorylation at Thr334 by Prkaca [PhosphoSite]; Prkg1 [PhosphoSite]
28. Binding partners, no direction known: Kcnma1 [BioGRID, IntAct, Lit-BM-17; PMID 23255603, 20959415]; Nme2 [HPRD, Lit-BM-17; PMID 14976202]; Prdx4 [Lit-BM-17, SPIKE; PMID 17644091]; Psma7 [HINT, Lit-BM-17; PMID 17202780, 17499743]; Psme3 [HINT, Lit-BM-17; PMID 17202780, 17499743]; Ptgir [HINT, Lit-BM-17; PMID 20522800, 23493750, 15471868]; Tbxa2r [BioGRID, HINT, HPRD, Lit-BM-17; PMID 17134677, 17202780, 20522800, 21213014, 23493750, 12551898, 15893915, 16565578]; Ywhaz [HPRD, Lit-BM-17; PMID 16413928]